AGORA2 Prevotella enoeca JCM 12259: Lysine metabolism
Organism: Prevotella enoeca JCM 12259
4 reactions and 2 genes.
Reactions are grouped by the subsystem they have in other AGORA2 strains.

- N2-Acetyl-L-aminoadipyl-delta-phosphate + NADPH → N2-Acetyl-L-aminoadipate semialdehyde + NADP+ + phosphate in the cytoplasm. Lysine biosynthesis AAA pathway 2/AcetylCoA to Lysine, encoded by g.242258.CDS.2664.
- meso-2,6-Diaminoheptanedioate + H+ → CO2 + L-lysine in the cytoplasm. diaminopimelate decarboxylase (EC 4.1.1.20), encoded by g.242258.CDS.1390.
- 2,3-Dihydrodipicolinate + H+ + NADPH ⇌ NADP+ + 2,3,4,5-Tetrahydrodipicolinate in the cytoplasm. Dihydrodipicolinate reductase (NADPH), reversible (EC 1.3.1.26), no gene assigned.
- L-2-Amino-6-oxopimelate → H2O + H+ + 2,3,4,5-Tetrahydrodipicolinate in the cytoplasm. L-2-Amino-6-oxopimelate conversion to 2,3,4,5-Tetrahydrodipicolinate (spontaneous), no gene assigned.